A KEGG organism pathway
Organism: Aspergillus niger (black aspergilli) (Eukaryotes > Fungi > Ascomycetes > Eurotiomycetes)
Derived from the reference map by orthology, which does not show that the pathway is active here.

Reaction sequence 1:
1) beta-D-Glucose 6-phosphate => D-Glucono-1,5-lactone 6-phosphate. beta-D-Glucose 6-phosphate + NADP+ <=> D-Glucono-1,5-lactone 6-phosphate + NADPH + H+ (R02736, EC 1.1.1.363, 1.1.1.49). Catalysed by glucose-6-phosphate 1-dehydrogenase: gsdA (An02g12140). Alternatively: beta-D-Glucose 6-phosphate + NAD+ <=> D-Glucono-1,5-lactone 6-phosphate + NADH + H+ (R10907, EC 1.1.1.363). Catalysed by glucose-6-phosphate 1-dehydrogenase: gsdA.
2) D-Glucono-1,5-lactone 6-phosphate => 6-Phospho-D-gluconate. D-Glucono-1,5-lactone 6-phosphate + H2O <=> 6-Phospho-D-gluconate (R02035, EC 3.1.1.31). Catalysed by 6-phosphogluconolactonase: An01g05150.
3) 6-Phospho-D-gluconate => D-Ribulose 5-phosphate. 6-Phospho-D-gluconate + NADP+ <=> D-Ribulose 5-phosphate + CO2 + NADPH + H+ (R01528, EC 1.1.1.44). Catalysed by 6-phosphogluconate dehydrogenase: An11g02040, An11g06120. Alternatively: 6-Phospho-D-gluconate + NAD+ <=> D-Ribulose 5-phosphate + CO2 + NADH + H+ (R10221, EC 1.1.1.343). Catalysed by 6-phosphogluconate dehydrogenase: An11g02040, An11g06120.
4) D-Ribulose 5-phosphate <=> D-Xylulose 5-phosphate (R01529, EC 5.1.3.1). Catalysed by ribulose-phosphate 3-epimerase: An09g03450.
5) From the product of step 3: D-Ribulose 5-phosphate <=> D-Ribose 5-phosphate. D-Ribose 5-phosphate <=> D-Ribulose 5-phosphate (R01056, EC 5.3.1.6). Catalysed by ribose 5-phosphate isomerase A: An11g00470; ribose 5-phosphate isomerase B: An02g02930.
6) D-Ribose 5-phosphate + D-Xylulose 5-phosphate <=> Sedoheptulose 7-phosphate + D-Glyceraldehyde 3-phosphate. Sedoheptulose 7-phosphate + D-Glyceraldehyde 3-phosphate <=> D-Ribose 5-phosphate + D-Xylulose 5-phosphate (R01641, EC 2.2.1.1). Catalysed by transketolase: An08g06570.
7) Sedoheptulose 7-phosphate + D-Glyceraldehyde 3-phosphate <=> D-Erythrose 4-phosphate + D-Fructose 6-phosphate (R08575, EC 2.2.1.2). Catalysed by transaldolase: An07g03850.
8) D-Erythrose 4-phosphate + D-Xylulose 5-phosphate <=> D-Fructose 6-phosphate + D-Glyceraldehyde 3-phosphate. D-Fructose 6-phosphate + D-Glyceraldehyde 3-phosphate <=> D-Erythrose 4-phosphate + D-Xylulose 5-phosphate (R01067, EC 2.2.1.1). Catalysed by transketolase: An08g06570.
9) D-Fructose 6-phosphate <=> alpha-D-Glucose 6-phosphate. alpha-D-Glucose 6-phosphate <=> D-Fructose 6-phosphate (R13199, EC 5.3.1.9). Catalysed by glucose-6-phosphate isomerase: An16g05420.
10) alpha-D-Glucose 6-phosphate <=> beta-D-Glucose 6-phosphate (R02739, EC 5.3.1.9). Catalysed by glucose-6-phosphate isomerase: An16g05420.

Reaction sequence 2 (genes listed for only part of it):
1) D-Ribulose 5-phosphate + Formaldehyde <=> D-arabino-Hex-3-ulose 6-phosphate. Reaction R05338. No gene is listed for this step.
2) D-arabino-Hex-3-ulose 6-phosphate <=> D-Fructose 6-phosphate. Reaction R05339. No gene is listed for this step.
3) D-Fructose 6-phosphate => D-Fructose 1,6-bisphosphate. ATP + D-Fructose 6-phosphate <=> ADP + D-Fructose 1,6-bisphosphate (R00756, EC 2.7.1.11). Catalysed by 6-phosphofructokinase 1: pfkA (An18g01670).
4) D-Fructose 1,6-bisphosphate <=> D-Glyceraldehyde 3-phosphate. D-Fructose 1,6-bisphosphate <=> Glycerone phosphate + D-Glyceraldehyde 3-phosphate (R01068, EC 4.1.2.13). Catalysed by fructose-bisphosphate aldolase, class II: An02g07470, An05g02040, An14g04410, An16g00110.

Further reactions:
D-Ribose 5-phosphate <=> 5-Phospho-alpha-D-ribose 1-diphosphate. ATP + D-Ribose 5-phosphate <=> AMP + 5-Phospho-alpha-D-ribose 1-diphosphate (R01049, EC 2.7.6.1). Catalysed by ribose-phosphate pyrophosphokinase: An02g09240, An04g05860, An07g02210.
D-Xylulose 5-phosphate => D-Glyceraldehyde 3-phosphate. D-Xylulose 5-phosphate + Orthophosphate <=> Acetyl phosphate + D-Glyceraldehyde 3-phosphate + H2O (R01621, EC 4.1.2.9). Catalysed by xylulose-5-phosphate/fructose-6-phosphate phosphoketolase: An02g06430, An13g01680.
D-Fructose 1,6-bisphosphate => D-Fructose 6-phosphate. D-Fructose 1,6-bisphosphate + H2O <=> D-Fructose 6-phosphate + Orthophosphate (R00762, EC 3.1.3.11). Catalysed by fructose-1,6-bisphosphatase I: An04g05300.
alpha-D-Glucose 6-phosphate <=> beta-D-Fructose 6-phosphate (R02740, EC 5.3.1.9). Catalysed by glucose-6-phosphate isomerase: An16g05420.
D-Gluconic acid => 6-Phospho-D-gluconate. ATP + D-Gluconic acid <=> ADP + 6-Phospho-D-gluconate (R01737, EC 2.7.1.12). Catalysed by gluconokinase: An01g07300.
D-Glucono-1,5-lactone => D-Gluconic acid. D-Glucono-1,5-lactone + H2O <=> D-Gluconic acid (R01519, EC 3.1.1.17). Catalysed by gluconolactonase: An05g02030, An10g00900.
D-Ribose <=> D-Ribose 5-phosphate. ATP + D-Ribose <=> ADP + D-Ribose 5-phosphate (R01051, EC 2.7.1.15). Catalysed by ribokinase: An15g07500.
alpha-D-Ribose 1-phosphate <=> D-Ribose 5-phosphate (R01057, EC 5.4.2.2). Catalysed by phosphoglucomutase: An02g07650, An07g06780.
2-Deoxy-D-ribose 5-phosphate <=> D-Glyceraldehyde 3-phosphate. 2-Deoxy-D-ribose 5-phosphate <=> D-Glyceraldehyde 3-phosphate + Acetaldehyde (R01066, EC 4.1.2.4). Catalysed by deoxyribose-phosphate aldolase: An02g00250.
Deoxyribose <=> 2-Deoxy-D-ribose 5-phosphate. 2-Deoxy-D-ribose 5-phosphate + ADP <=> Deoxyribose + ATP (R02750, EC 2.7.1.15). Catalysed by ribokinase: An15g07500.

Compounds on the reference map, across all species:
Pyruvate; D-Glucose; D-Fructose 6-phosphate; D-Ribose 5-phosphate; D-Glyceraldehyde 3-phosphate; 5-Phospho-alpha-D-ribose 1-diphosphate; D-Ribose; 3-Phospho-D-glycerate; D-Glucono-1,5-lactone; D-Ribulose 5-phosphate; 2-Dehydro-3-deoxy-D-gluconate; beta-D-Glucose; D-Xylulose 5-phosphate; D-Gluconic acid; D-Glycerate; D-Erythrose 4-phosphate; 6-Phospho-D-gluconate; D-Fructose 1,6-bisphosphate; D-Glyceraldehyde; alpha-D-Ribose 1-phosphate; 2-Phospho-D-glycerate; alpha-D-Glucose 6-phosphate; 2-Deoxy-D-ribose 1-phosphate; 2-Deoxy-D-ribose 5-phosphate; D-Ribose 1,5-bisphosphate; beta-D-Glucose 6-phosphate; D-Ribulose 1,5-bisphosphate; 6-Phospho-2-dehydro-D-gluconate; D-Glucono-1,5-lactone 6-phosphate; Deoxyribose; Sedoheptulose; 2-Amino-2-deoxy-D-gluconate; 2-Dehydro-3-deoxy-6-phospho-D-gluconate; Sedoheptulose 7-phosphate; D-arabino-Hex-3-ulose 6-phosphate; 2-Keto-D-gluconic acid; D-Glucosaminate-6-phosphate

Name of this pathway: Pentose phosphate pathway - Aspergillus niger (black aspergilli)
KEGG pathway ang00030
Class: Metabolism > Carbohydrate metabolism

The pentose phosphate pathway is a process of glucose turnover that produces NADPH as reducing equivalents and pentoses as essential parts of nucleotides. There are two different phases in the pathway. One is irreversible oxidative phase in which glucose-6P is converted to ribulose-5P by oxidative decarboxylation, and NADPH is generated. The other is reversible non-oxidative phase in which phosphorylated sugars are interconverted to generate xylulose-5P, ribulose-5P, and ribose-5P. Phosphoribosyl pyrophosphate (PRPP) formed from ribose-5P is an activated compound used in the biosynthesis of histidine and purine/pyrimidine nucleotides. This pathway map also shows the Entner-Doudoroff pathway where 6-P-gluconate is dehydrated and then cleaved into pyruvate and glyceraldehyde-3P.

Modules complete in this genome:
Pentose phosphate pathway (Pentose phosphate cycle) (M00004)
PRPP biosynthesis, ribose-5P => PRPP (M00005)
Pentose phosphate pathway, oxidative phase, glucose-6P => ribulose-5P (M00006)
Pentose phosphate pathway, non-oxidative phase, fructose-6P => ribose-5P (M00007)

Related pathways:
Glycolysis / Gluconeogenesis; Pentose and glucuronate interconversions; Galactose metabolism; Purine metabolism; Pyrimidine metabolism; Histidine metabolism; Glyoxylate and dicarboxylate metabolism; Vitamin B6 metabolism
